A KEGG organism pathway
Organism: Streptomyces laurentii (Prokaryotes > Bacteria > Actinomycetota > Streptomyces)
Derived from the reference map by orthology, which does not show that the pathway is active here.

Reaction sequence 1
1) Acetyl-CoA <=> Acetyl phosphate. Acetyl-CoA + Orthophosphate <=> CoA + Acetyl phosphate (R00230, EC 2.3.1.8). Catalysed by phosphate acetyltransferase: SLA_5308.
2) Acetyl phosphate <=> Acetate. ATP + Acetate <=> ADP + Acetyl phosphate (R00315, EC 2.7.2.1). Catalysed by acetate kinase: SLA_5307.

Further reactions
* L-Cysteate => Taurine. L-Cysteate <=> Taurine + CO2 (R01682, EC 4.1.1.15). Catalysed by glutamate decarboxylase: SLA_3339.
* 2-Oxoglutarate + Taurine => L-Glutamate + Sulfoacetaldehyde. Taurine + 2-Oxoglutarate <=> Sulfoacetaldehyde + L-Glutamate (R01684, EC 2.6.1.55). Catalysed by taurine---2-oxoglutarate transaminase: SLA_3445.
* L-Glutamate => 2-Oxoglutarate. L-Glutamate + NAD+ + H2O <=> 2-Oxoglutarate + Ammonia + NADH + H+ (R00243, EC 1.4.1.2). Catalysed by glutamate dehydrogenase: SLA_2719.
* Taurine => 5-L-Glutamyl-taurine. (5-L-Glutamyl)-peptide + Taurine <=> Peptide + 5-L-Glutamyl-taurine (R01687, EC 2.3.2.2). Catalysed by gamma-glutamyltranspeptidase / glutathione hydrolase: SLA_6214.
* L-Alanine <=> Pyruvate. L-Alanine + NAD+ + H2O <=> Pyruvate + Ammonia + NADH + H+ (R00396, EC 1.4.1.1). Catalysed by alanine dehydrogenase: SLA_1312.
* 3-Sulfino-L-alanine => Hypotaurine. 3-Sulfino-L-alanine <=> Hypotaurine + CO2 (R02466, EC 4.1.1.15). Catalysed by glutamate decarboxylase: SLA_3339.

Name of this pathway: Taurine and hypotaurine metabolism - Streptomyces laurentii
KEGG pathway slau00430
Class: Metabolism > Metabolism of other amino acids

Modules complete in this genome
* Phosphate acetyltransferase-acetate kinase pathway, acetyl-CoA => acetate (M00579)
